EMBL GEMs Legionella londiniensis ATCC 49505: Exchange and demand reactions
Organism: Legionella londiniensis ATCC 49505
118 reactions.

Boundary reactions, extracellular space, both ways: D-Glucose; H2O; H+; L-Leucine; L-alanine-D-glutamate-meso-2,6-diaminoheptanedioate; 4-Hydroxybenzoate; Chloride; 4-Aminobutanoate; Acetoacetate; Acetaldehyde; Acetate; Choline; Phosphate; Ammonium; Adenine; Aminoimidazole-riboside; 2-Oxoglutarate; L-Malate; D-Alanyl-D-alanine; L-Asparagine; L-Glutamine; L-Serine; L-Threonine; L-Arginine; Allantoin; Cys-Gly; Maltose; N-Acetyl-D-glucosamine(anhydrous)N-Acetylmuramic acid; Fe3+; L-Lysine; Ornithine; L-Aspartate; Potassium; L-Proline; Methanol; Butyrate (n-C4:0); Benzoate; Calcium; Choline sulfate; Citrate; Magnesium; Mn2+; Co2+; Zinc; Succinate; Formate; Oxalate; CO2; Core oligosaccharide lipid A; Cu2+; O2; L-Glutamate; Decanoate (n-C10:0); Dodecanoate (n-C12:0); D-Lactate; Phosphoethanolamine KDO(2)-lipid (A); D-Galacturonate; Hexadecanoate (n-C16:0); Hexadecenoate (n-C16:1); Octadecanoate (n-C18:0); Octadecenoate (n-C18:1); Tetradecanoate (n-C14:0); Ethanolamine; Ethanol; H2; Formaldehyde; Fe2+; Fumarate; D-Glucose 1-phosphate; Sn-Glycero-3-phosphoethanolamine; D-Galactarate; Reduced glutathione; D-Gluconate; D-Glucarate; D-Glucuronate; Glycerol; Oxidized glutathione; Hydrogen peroxide; Guanine; Hydrogen sulfide; 3-hydroxycinnamic acid; L-Histidine; Hypoxanthine; Hexanoate (n-C6:0); Isobutyrate; L-Isoleucine; KDO(2)-lipid IV(A); KDO(2)-lipid (A); Hepta-acylated core oligosaccharide lipid A (E. coli); Hepta-acylated KDO(2)-lipid (A); L-Methionine; Nitrite; Nitrate; Oxaloacetate; Octanoate (n-C8:0); Orotate; Propionate (n-C3:0); L-Prolinylglycine; O-Phospho-L-serine; Putrescine; Pyridoxine; Pyruvate; Sulfate; L-Tyrosine; Spermidine; Salmochelin-S4-Fe-III; Salmochelin-S4; Sulfite; Sulfur; Thiamin; Toluene; Thiosulfate; Tetradecenoate (n-C14:1); Xanthine.

Boundary reactions, cytosol, leaves the system: 2-Octaprenyl-6-hydroxyphenol; 5'-deoxyribose; Heme O; Lipoate (protein bound).